G2 Phase

Organism: Caenorhabditis elegans
Source: Reactome R-CEL-68911; GO: regulation of mitotic cell cycle (GO:0007346)

Inferred computationally, by protein orthology, from the curated human pathway; names of forms and residue numbers follow that pathway's proteins.

Evidence (PubMed): 12921238, 27626033

Part of: Mitotic G2-G2/M phases

Steps in order:

Step 1: Association of Cyclin A:phospho-Cdk2(Thr 160) with E2F1/E2F3
Equation: E2F1/E2F3 + CCNA:p-T160-CDK2 => CCNA:p-T160-CDK2:E2F1/E2F3
Takes place in: nucleoplasm
Where:
  E2F1/E2F3 = any of Homologues of E2F1, Homologues of E2F3
  Homologues of E2F1 = any of efl-2, efl-1
  Homologues of E2F3 = any of efl-2, efl-1
  CCNA:p-T160-CDK2 = complex of p-T160-CDK2 (cdk-2), CCNA
  p-T160-CDK2 (cdk-2): with O-phospho-L-threonine at 160
  CCNA = any of Homologues of CCNA1, cya-1
  Homologues of CCNA1 = any of CCNA1 (T24A6.1), CCNA1 (T12C9.7), cya-1, CCNA1 (T07F10.5)
  CCNA:p-T160-CDK2:E2F1/E2F3 = complex of E2F1/E2F3, CCNA:p-T160-CDK2
Evidence (PubMed): 7958856, 8033208
Followed by: step 2

Step 2: Phosphorylation of E2F1/E2F3 by Cyclin A:phosph-Cdk2(Thr 160)
Equation: ATP + CCNA:p-T160-CDK2:E2F1/E2F3 => CCNA:p-T160-CDK2:p-E2F1/p-E2F3 + ADP
Takes place in: nucleoplasm
Enzyme or catalyst: CCNA:p-T160-CDK2:E2F1/E2F3, cyclin-dependent protein serine/threonine kinase activity (active unit: p-T160-CDK2 (cdk-2)) (EC 2.7.11.22)
Where:
  CCNA:p-T160-CDK2:p-E2F1/p-E2F3 = complex of CCNA:p-T160-CDK2, p-E2F1/p-E2F3
  p-E2F1/p-E2F3 = any of Homologues of p-E2F1, Homologues of p-E2F3
  Homologues of p-E2F1 = any of phospho-efl-2 {phosphorylated residue}, phospho-efl-1 {phosphorylated residue}
  Homologues of p-E2F3 = any of phospho-efl-2 {phosphorylated residue}, phospho-efl-1 {phosphorylated residue}
Evidence (PubMed): 7958856, 8033208

Members (7): T07F10.5, T12C9.7, T24A6.1, cdk-2, cya-1, efl-1, efl-2